1-deoxy-D-xylulose 5-phosphate biosynthesis in Niabella drilacis

Class: Metabolic intermediate biosynthesis. Proteins placed by automatic annotation (unreviewed entries).

Sub-pathway: 1-deoxy-D-xylulose 5-phosphate from D-glyceraldehyde 3-phosphate and pyruvate
Step 1 of 1: 1-deoxy-D-xylulose-5-phosphate synthase (EC 2.2.1.7). Genes: dxs (SAMN04487894_101304, A0A1G6ISE2)
  D-glyceraldehyde 3-phosphate + pyruvate + H(+) = 1-deoxy-D-xylulose 5-phosphate + CO2 [RHEA:12605]
